Glutathione metabolism in Marinobacter subterrani

Class: Sulfur metabolism. Proteins placed by automatic annotation (unreviewed entries).

Member: glutathione gamma-glutamate hydrolase (EC 3.4.19.13); gamma-glutamyltransferase (EC 2.3.2.2). Genes: Msub_10268 (A0A0J7J7H2)
  glutathione + H2O = L-cysteinylglycine + L-glutamate [RHEA:28807]
  an N-terminal (5-L-glutamyl)-[peptide] + an alpha-amino acid = 5-L-glutamyl amino acid + an N-terminal L-alpha-aminoacyl-[peptide] [RHEA:23904]
  an S-substituted glutathione + H2O = an S-substituted L-cysteinylglycine + L-glutamate [RHEA:59468]
